Organism: Tsukamurella spumae. Proteins placed by automatic annotation (unreviewed entries).

Member: aconitate hydratase (EC 4.2.1.3); 2-methylisocitrate dehydratase (EC 4.2.1.99). Genes: acnA (HF999_00955, A0A846WXX0)
  citrate = D-threo-isocitrate [RHEA:10336]
  (2S,3R)-3-hydroxybutane-1,2,3-tricarboxylate = 2-methyl-cis-aconitate + H2O [RHEA:17941]
Member: methylisocitrate lyase (EC 4.1.3.30). Genes: prpB (HF999_17440, A0A846X3E1)
  (2S,3R)-3-hydroxybutane-1,2,3-tricarboxylate = pyruvate + succinate [RHEA:16809]
Member: 2-methylisocitrate dehydratase (EC 4.2.1.99). Genes: leuC (HF999_13050, A0A846X156)
  (2S,3R)-3-hydroxybutane-1,2,3-tricarboxylate = 2-methyl-cis-aconitate + H2O [RHEA:17941]

Pathway: propanoate degradation (organic acid metabolism) in Tsukamurella spumae.
